DTDP-L-rhamnose biosynthesis in Marinirhabdus gelatinilytica

Class: Carbohydrate biosynthesis. Proteins placed by automatic annotation (unreviewed entries).

Member: dTDP-4-dehydrorhamnose 3,5-epimerase (EC 5.1.3.13). Genes: C8D94_101377 (A0A370QJG4)
  dTDP-4-dehydro-6-deoxy-alpha-D-glucose = dTDP-4-dehydro-beta-L-rhamnose [RHEA:16969]
Member: dTDP-4-dehydrorhamnose reductase (EC 1.1.1.133). Genes: C8D94_103124 (A0A370QA96), C8D94_101378 (A0A370QJH7)
  dTDP-beta-L-rhamnose + NADP(+) = dTDP-4-dehydro-beta-L-rhamnose + NADPH + H(+) [RHEA:21796]
